One subsystem of AGORA2 Murimonas intestini DSM 26524, a genome-scale metabolic model of Murimonas intestini DSM 26524, version 2.01: 12 reactions and 21 genes.
Reactions are grouped by the subsystem they have in other AGORA2 strains.

1. Carbamoyl-Phosphate Synthase (Glutamine-Hydrolysing), EC 6.3.5.5
   2 ATP + L-glutamine + H2O + Bicarbonate -> 2 ADP + Carbamoyl phosphate + L-glutamate + 2 H+ + phosphate  (cytoplasm)
   Genes: (C7383_RS06165 or C7383_RS14775) and C7383_RS14780

2. aspartate carbamoyltransferase, EC 2.1.3.2
   L-aspartate + Carbamoyl phosphate -> N-Carbamoyl-L-aspartate + H+ + phosphate  (cytoplasm)
   Genes: C7383_RS00450 or C7383_RS00445

3. Dihydroorotase, EC 3.5.2.3
   (S)-dihydroorotate + H2O <-> N-Carbamoyl-L-aspartate + H+  (cytoplasm)
   Genes: C7383_RS21530

4. CTP Synthase (Glutamine), EC 6.3.4.2
   ATP + L-glutamine + H2O + UTP -> ADP + CTP + L-glutamate + 2 H+ + phosphate  (cytoplasm)
   Genes: C7383_RS13015

5. dihydoorotic acid dehydrogenase (quinone8), EC 1.3.5.2
   (S)-dihydroorotate + Ubiquinone-8 -> Orotate + Ubiquinol-8  (cytoplasm)
   Genes: C7383_RS21520 and C7383_RS21515

6. Orotidine-5-phosphate pyrophosphate phosphoribosyltransferase, EC 2.4.2.10
   Orotate + 5-Phospho-alpha-D-ribose 1-diphosphate -> Orotidine 5-phosphate + Diphosphate  (cytoplasm)
   Genes: C7383_RS21510

7. Orotidine-5-Phosphate Decarboxylase, EC 4.1.1.23
   H+ + Orotidine 5-phosphate -> CO2 + UMP  (cytoplasm)
   Genes: C7383_RS21525

8. dihydroorotic acid (menaquinone-8), EC 1.3.5.2
   (S)-dihydroorotate + Menaquinone 8 -> Menaquinol 8 + Orotate  (cytoplasm)
   Genes: C7383_RS21520 and C7383_RS21515

9. Uridine Kinase (ATP:Uridine), EC 2.7.1.213, 2.7.1.48
   ATP + Uridine -> ADP + H+ + UMP  (cytoplasm)
   Genes: C7383_RS00430

10. uridine kinase (GTP:Uridine), EC 2.7.1.48
   GTP + Uridine -> GDP + H+ + UMP  (cytoplasm)
   Genes: C7383_RS00430

11. uridine kinase (ITP:Uridine), EC 2.7.1.48
   ITP(3-) + Uridine -> H+ + IDP(3-) + UMP  (cytoplasm)
   Genes: C7383_RS00430

12. yUMP synthetase, EC 4.2.1.70
   alpha-D-Ribose 5-phosphate + uracil <-> H2O + Pseudouridine 5-phosphate  (cytoplasm)
   Genes: ((C7383_RS17575 or C7383_RS05190 or C7383_RS16950) and C7383_RS11340) or unknown genes and C7383_RS03625 and C7383_RS03595 and (C7383_RS02310 or C7383_RS11575 or C7383_RS12710))

Subsystem: Pyrimidine synthesis